MapMan bin: Photosynthesis > photophosphorylation > photosystem II > repair and reassembly cycle > assembly factor (MET1)
Species: Daucus carota
Database: MapMan bin assignment (PLAZA 5.0)
Identifier: 1.1.1.4.7
Parent bin: Photosynthesis > photophosphorylation > photosystem II > repair and reassembly cycle

Genes assigned to this bin (1):
- DCAR_023818
